One subsystem of EMBL GEMs Desulfovibrio alaskensis G20, a genome-scale metabolic model of Desulfovibrio alaskensis G20: 110 reactions and 77 genes.
The model file names no subsystems; reactions are grouped by the subsystem or pathway that their identifiers have in BiGG, VMH, KEGG or MetaCyc, so a group may be only a fragment of its pathway.

1. 4-aminobenzoate synthase, EC 4.1.3.38
   4-amino-4-deoxychorismate → 4-Aminobenzoate + H+ + Pyruvate  (cytosol)
   Genes: WP_011366458.1

2. Dihydropteroate synthase, EC 2.5.1.15
   4-Aminobenzoate + 6-hydroxymethyl-dihydropterin pyrophosphate → Dihydropteroate + Diphosphate  (cytosol)
   Genes: WP_011367478.1

3. Dihydrofolate synthase, EC 6.3.2.17
   ATP + Dihydropteroate + L-Glutamate → ADP + 7,8-Dihydrofolate + H+ + Phosphate  (cytosol)
   Genes: WP_041277326.1

4. Dihydrofolate reductase, EC 1.5.1.3
   7,8-Dihydrofolate + H+ + Nicotinamide adenine dinucleotide phosphate - reduced ⇌ Nicotinamide adenine dinucleotide phosphate + 5,6,7,8-Tetrahydrofolate  (cytosol)

5. 1-deoxy-D-xylulose 5-phosphate synthase, EC 2.2.1.7
   Glyceraldehyde 3-phosphate + H+ + Pyruvate → CO2 + 1-deoxy-D-xylulose 5-phosphate  (cytosol)
   Genes: WP_011368092.1

6. 1-deoxy-D-xylulose reductoisomerase, EC 1.1.1.267
   1-deoxy-D-xylulose 5-phosphate + H+ + Nicotinamide adenine dinucleotide phosphate - reduced → 2-C-methyl-D-erythritol 4-phosphate + Nicotinamide adenine dinucleotide phosphate  (cytosol)
   Genes: WP_041277111.1

7. 2-C-methyl-D-erythritol 4-phosphate cytidylyltransferase, EC 2.7.7.60
   2-C-methyl-D-erythritol 4-phosphate + CTP + H+ → 4-(cytidine 5'-diphospho)-2-C-methyl-D-erythritol + Diphosphate  (cytosol)
   Genes: WP_011367665.1

8. 4-(cytidine 5'-diphospho)-2-C-methyl-D-erythritol kinase, EC 2.7.1.148
   4-(cytidine 5'-diphospho)-2-C-methyl-D-erythritol + ATP → 2-phospho-4-(cytidine 5'-diphospho)-2-C-methyl-D-erythritol + ADP + H+  (cytosol)
   Genes: WP_011368025.1

9. 2-C-methyl-D-erythritol 2,4-cyclodiphosphate synthase, EC 4.6.1.12
   2-phospho-4-(cytidine 5'-diphospho)-2-C-methyl-D-erythritol → 2-C-methyl-D-erythritol 2,4-cyclodiphosphate + CMP  (cytosol)
   Genes: WP_011367665.1

10. 2C-methyl-D-erythritol 2,4 cyclodiphosphate dehydratase
   2-C-methyl-D-erythritol 2,4-cyclodiphosphate + Nicotinamide adenine dinucleotide - reduced → 1-hydroxy-2-methyl-2-(E)-butenyl 4-diphosphate + H2O + Nicotinamide adenine dinucleotide  (cytosol)
   Genes: WP_011368098.1

11. 1-hydroxy-2-methyl-2-(E)-butenyl 4-diphosphate reductase (dmpp), EC 1.17.1.2
   H+ + 1-hydroxy-2-methyl-2-(E)-butenyl 4-diphosphate + Nicotinamide adenine dinucleotide - reduced → Dimethylallyl diphosphate + H2O + Nicotinamide adenine dinucleotide  (cytosol)
   Genes: WP_011366527.1 or WP_011366629.1

12. Dimethylallyltranstransferase, EC 2.5.1.1
   Dimethylallyl diphosphate + Isopentenyl diphosphate → Geranyl diphosphate + Diphosphate  (cytosol)
   Genes: WP_011368093.1 or WP_011368937.1

13. Geranyltranstransferase, EC 2.5.1.10
   Geranyl diphosphate + Isopentenyl diphosphate → Farnesyl diphosphate + Diphosphate  (cytosol)
   Genes: WP_011368093.1 or WP_011368937.1

14. Octaprenyl pyrophosphate synthase, EC 2.5.1.90
   Farnesyl diphosphate + 5 Isopentenyl diphosphate → All-trans-Octaprenyl diphosphate + 5 Diphosphate  (cytosol)
   Genes: WP_011368937.1

15. 1,4-dihydroxy-2-naphthoate octaprenyltransferase
   1,4-Dihydroxy-2-naphthoate + All-trans-Octaprenyl diphosphate → 2-Demethylmenaquinone 8 + CO2 + H+ + Diphosphate  (cytosol)

16. S-adenosylmethione:2-demethylmenaquinone methyltransferase
   2-Demethylmenaquinone 8 + S-Adenosyl-L-methionine → S-Adenosyl-L-homocysteine + H+ + Menaquinone 8  (cytosol)
   Genes: WP_011368933.1

17. L-aspartate oxidase
   L-Aspartate + Menaquinone 8 → H+ + Iminoaspartate + Menaquinol 8  (cytosol)
   Genes: WP_011367753.1

18. Quinolinate synthase, EC 2.5.1.72
   Dihydroxyacetone phosphate + Iminoaspartate → 2 H2O + Phosphate + Quinolinate  (cytosol)
   Genes: WP_011367754.1

19. Nicotinate-nucleotide diphosphorylase (carboxylating), EC 2.4.2.19
   2 H+ + 5-Phospho-alpha-D-ribose 1-diphosphate + Quinolinate → CO2 + Nicotinate D-ribonucleotide + Diphosphate  (cytosol)
   Genes: WP_041277190.1

20. Undecaprenyl diphosphate synthase, EC 2.5.1, 2.5.1.31, 2.5.1.
   Farnesyl diphosphate + 8 Isopentenyl diphosphate → 8 Diphosphate + Undecaprenyl diphosphate  (cytosol)
   Genes: WP_011367154.1

21. Isopentenyl-diphosphate D-isomerase, EC 5.3.3.2
   Isopentenyl diphosphate ⇌ Dimethylallyl diphosphate  (cytosol)
   Genes: WP_011367897.1

22. 1-hydroxy-2-methyl-2-(E)-butenyl 4-diphosphate reductase (ipdp), EC 1.17.1.2
   H+ + 1-hydroxy-2-methyl-2-(E)-butenyl 4-diphosphate + Nicotinamide adenine dinucleotide - reduced → H2O + Isopentenyl diphosphate + Nicotinamide adenine dinucleotide  (cytosol)
   Genes: WP_011366527.1 or WP_011366629.1

23. Pyridoxine 5'-phosphate synthase
   1-deoxy-D-xylulose 5-phosphate + Nicotinamide adenine dinucleotide + O-Phospho-4-hydroxy-L-threonine → CO2 + H+ + 2 H2O + Nicotinamide adenine dinucleotide - reduced + Pyridoxine 5'-phosphate + Phosphate  (cytosol)
   Genes: WP_011367945.1 and WP_011368165.1

24. Pyridoxine 5'-phosphate oxidase, EC 1.4.3.5
   O2 + Pyridoxine 5'-phosphate → Hydrogen peroxide + Pyridoxal 5'-phosphate  (cytosol)

25. Pyridoxal 5-phosphate phosphatase, EC 3.1.3.74
   H2O + Pyridoxal 5'-phosphate → Phosphate + Pyridoxal  (cytosol)
   Genes: WP_011369389.1

26. Pyridoxal kinase, EC 2.7.1.35
   ATP + Pyridoxal → ADP + H+ + Pyridoxal 5'-phosphate  (cytosol)

27. Pyridoxine 5-phosphate phosphatase, EC 3.1.3.74
   H2O + Pyridoxine 5'-phosphate → Phosphate + Pyridoxine  (cytosol)
   Genes: WP_011369389.1

28. Thiazole phosphate synthesis
   ATP + L-Cysteine + 1-deoxy-D-xylulose 5-phosphate + L-Tyrosine → 4-Methyl-5-(2-phosphoethyl)-thiazole + L-Alanine + AMP + CO2 + H+ + H2O + Diphosphate + 4-Hydroxy-benzyl alcohol  (cytosol)
   Genes: WP_011367514.1 or WP_011368160.1

29. Thiamine-phosphate diphosphorylase, EC 2.5.1.3
   2-Methyl-4-amino-5-hydroxymethylpyrimidine diphosphate + 4-Methyl-5-(2-phosphoethyl)-thiazole + H+ → Diphosphate + Thiamin monophosphate  (cytosol)
   Genes: WP_011367354.1 or WP_011367517.1 or WP_011368513.1

30. Thiamine-phosphate kinase, EC 2.7.4.16
   ATP + Thiamin monophosphate → ADP + Thiamine diphosphate  (cytosol)
   Genes: WP_011369251.1

31. Thiazole phosphate synthesis
   ATP + Dehydroglycine + 1-deoxy-D-xylulose 5-phosphate + H+ + IscS with bound sulfur + Nicotinamide adenine dinucleotide phosphate - reduced → 4-Methyl-5-(2-phosphoethyl)-thiazole + AMP + CO2 + 2 H2O + IscS sulfur acceptor protein + Nicotinamide adenine dinucleotide phosphate + Diphosphate  (cytosol)

32. ISC Cysteine desulfuration
   L-Cysteine + IscS sulfur acceptor protein → L-Alanine + IscS with bound sulfur  (cytosol)
   Genes: WP_011368835.1

33. ISC [2Fe-2S] regeneration
   [2Fe-1S] desulfurated iron-sulfur cluster + IscS with bound sulfur + IscU scaffold protein → 4 H+ + IscS sulfur acceptor protein + IscU with bound [2Fe-2S] cluster  (cytosol)
   Genes: WP_011368834.1 and WP_011368835.1

34. ISC [2Fe-2S] Synthesis II
   Flavin adenine dinucleotide reduced + 2 Fe2+ + 2 IscS with bound sulfur + IscU with bound [2Fe-2S] cluster → Flavin adenine dinucleotide oxidized + 6 H+ + 2 IscS sulfur acceptor protein + IscU with two bound [2Fe-2S] clusters  (cytosol)
   Genes: WP_011368834.1 and WP_011368835.1

35. ISC [4Fe-4S] Reduction
   Flavin adenine dinucleotide reduced + 2 H+ + IscU with two bound [2Fe-2S] clusters → Flavin adenine dinucleotide oxidized + IscU with bound [4Fe-4S] cluster  (cytosol)
   Genes: WP_011368834.1 and WP_011368835.1

36. ISC [4Fe-4S] Transfer
   4 H+ + IscU with bound [4Fe-4S] cluster → [4Fe-4S] iron-sulfur cluster + IscU scaffold protein  (cytosol)
   Genes: WP_011368834.1 and WP_011368835.1

37. Lipoate synthase
   [4Fe-4S] iron-sulfur cluster + 2 S-Adenosyl-L-methionine + H+ + Nicotinamide adenine dinucleotide + Octanoate (protein bound) → [2Fe-2S] iron-sulfur cluster + 2 5'-Deoxyadenosine + 2 Fe2+ + Lipoate (protein bound) + 2 L-Methionine + Nicotinamide adenine dinucleotide - reduced  (cytosol)
   Genes: WP_011368536.1

38. Biotin synthase
   [2Fe-2S] iron-sulfur cluster + S-Adenosyl-L-methionine + Dethiobiotin → [2Fe-1S] desulfurated iron-sulfur cluster + Biotin + 5'-Deoxyadenosine + H+ + L-Methionine  (cytosol)
   Genes: WP_011368485.1

39. Biotin synthase, EC 2.8.1.6
   Dethiobiotin + 2 Sulfur ⇌ Biotin + Hydrogen sulfide  (cytosol)
   Genes: WP_011368159.1

40. 5'-deoxyadenosine nuclosidase
   5'-Deoxyadenosine + H2O → 5'-deoxyribose + Adenine  (cytosol)

41. Sirohydrochlorin ferrochelatase, EC 4.99.1.4
   Fe2+ + Sirohydrochlorin → 3 H+ + Siroheme  (cytosol)
   Genes: WP_011367926.1

42. ISC [2Fe-2S] Transfer
   4 H+ + IscU with bound [2Fe-2S] cluster → [2Fe-2S] iron-sulfur cluster + IscU scaffold protein  (cytosol)
   Genes: WP_011368834.1 and WP_011368835.1

43. MoaD sulfuration (nadh, assumed)
   IscS with bound sulfur + MoaD Protein with bound AMP + Nicotinamide adenine dinucleotide - reduced → AMP + IscS sulfur acceptor protein + MoaD Protein with thiocarboxylate + Nicotinamide adenine dinucleotide  (cytosol)

44. Molybdopterin synthase
   Cyclic pyranopterin monophosphate + Cu2+ + 2 MoaD Protein with thiocarboxylate → 5 H+ + 2 MoaD Protein with carboxylate + Molybdopterin  (cytosol)

45. Molybdopterin synthase sulfurylase
   ATP + H+ + MoaD Protein with carboxylate → MoaD Protein with bound AMP + Diphosphate  (cytosol)
   Genes: WP_011368326.1

46. Molybdopterin adenylyltransferase, EC 2.7.7.75
   ATP + H+ + Molybdopterin → Adenylated molybdopterin + Diphosphate  (cytosol)
   Genes: WP_011367364.1

47. Bis-molybdenum cofactor synthase
   Molybdenum cofactor + Adenylated molybdopterin → AMP + Bis-molybdenum cofactor + Cu2+  (cytosol)
   Genes: WP_011366383.1

48. Bis-molybdopterin guanine dinucleotide synthase (single GDP)
   Bis-molybdenum cofactor + GTP + H+ → Bis-molybdopterin mono-guanine dinucleotide + Diphosphate  (cytosol)
   Genes: WP_011366790.1

49. Bis-molybdopterin guanine dinucleotide synthase
   Bis-molybdopterin mono-guanine dinucleotide + GTP + H+ → Bis-molybdopterin guanine dinucleotide + Diphosphate  (cytosol)
   Genes: WP_011366790.1

50. Molybdenum cofactor synthase
   2 H+ + Molybdate + Adenylated molybdopterin → AMP + Cu2+ + H2O + Molybdenum cofactor  (cytosol)
   Genes: WP_011366383.1

51. S-adenosylmethione:2-demthylmenaquinole methyltransferase (menaquinone 8), EC 2.1.1.163
   2-Demethylmenaquinol 8 + S-Adenosyl-L-methionine → S-Adenosyl-L-homocysteine + H+ + Menaquinol 8  (cytosol)
   Genes: WP_011368933.1

52. 4-amino-2-methyl-5-phosphomethylpyrimidine synthetase
   5-amino-1-(5-phospho-D-ribosyl)imidazole + H2O + Nicotinamide adenine dinucleotide → 4-Amino-2-methyl-5-phosphomethylpyrimidine + 2 Formate + 3 H+ + Nicotinamide adenine dinucleotide - reduced  (cytosol)
   Genes: WP_011367624.1

53. Phosphomethylpyrimidine kinase, EC 2.7.4.7
   4-Amino-2-methyl-5-phosphomethylpyrimidine + ATP → 2-Methyl-4-amino-5-hydroxymethylpyrimidine diphosphate + ADP  (cytosol)
   Genes: WP_011368513.1 or WP_011368562.1

54. Aspartate 1-decarboxylase, EC 4.1.1.15
   L-Aspartate + H+ → Beta-Alanine + CO2  (cytosol)
   Genes: WP_011367152.1

55. Pantothenate synthase, EC 6.3.2.1
   Beta-Alanine + ATP + (R)-Pantoate → AMP + H+ + (R)-Pantothenate + Diphosphate  (cytosol)
   Genes: WP_011367463.1

56. Pantothenate kinase, EC 2.7.1.33
   ATP + (R)-Pantothenate → D-4'-Phosphopantothenate + ADP + H+  (cytosol)
   Genes: WP_011366441.1

57. Phosphopantothenate-cysteine ligase, EC 6.3.2.5
   D-4'-Phosphopantothenate + CTP + L-Cysteine → N-((R)-4-Phosphopantothenoyl)-L-cysteine + CMP + H+ + Diphosphate  (cytosol)
   Genes: WP_049753924.1

58. Phosphopantothenoylcysteine decarboxylase, EC 4.1.1.36
   N-((R)-4-Phosphopantothenoyl)-L-cysteine + H+ → CO2 + Pantetheine 4'-phosphate  (cytosol)
   Genes: WP_049753924.1

59. Pantetheine-phosphate adenylyltransferase, EC 2.7.7.3
   ATP + H+ + Pantetheine 4'-phosphate → Dephospho-CoA + Diphosphate  (cytosol)
   Genes: WP_011367710.1

60. Dephospho-CoA kinase, EC 2.7.1.24
   ATP + Dephospho-CoA → ADP + Coenzyme A + H+  (cytosol)

61. L-aspartate oxidase
   L-Aspartate + Ubiquinone-8 → H+ + Iminoaspartate + Ubiquinol-8  (cytosol)
   Genes: WP_011367753.1

62. L-aspartate oxidase, EC 1.5.99
   L-Aspartate + Fumarate → H+ + Iminoaspartate + Succinate  (cytosol)
   Genes: WP_011367753.1

63. L-aspartate oxidase, EC 1.4.3.16
   L-Aspartate + O2 → H+ + Hydrogen peroxide + Iminoaspartate  (cytosol)
   Genes: WP_011367753.1

64. Cyclic pyranopterin monophosphate synthase, EC 4.1.99.18
   GTP + H2O → Cyclic pyranopterin monophosphate + Diphosphate  (cytosol)
   Genes: WP_011366398.1 and WP_011369233.1

65. 3,4-Dihydroxy-2-butanone-4-phosphate synthase, EC 4.1.99.12
   D-Ribulose 5-phosphate → 3,4-dihydroxy-2-butanone 4-phosphate + Formate + H+  (cytosol)
   Genes: WP_011367087.1 or WP_011368302.1

66. Riboflavin synthase, EC 2.5.1.78
   4-(1-D-Ribitylamino)-5-aminouracil + 3,4-dihydroxy-2-butanone 4-phosphate → 6,7-Dimethyl-8-(1-D-ribityl)lumazine + 2 H2O + Phosphate  (cytosol)
   Genes: WP_011368303.1 or (WP_011368301.1 and WP_011368303.1)

67. Riboflavin synthase, EC 2.5.1.9
   2 6,7-Dimethyl-8-(1-D-ribityl)lumazine → 4-(1-D-Ribitylamino)-5-aminouracil + Riboflavin  (cytosol)
   Genes: WP_011368301.1 and WP_011368303.1

68. Flavin reductase, EC 1.5.1.41
   H+ + Nicotinamide adenine dinucleotide phosphate - reduced + Riboflavin → Nicotinamide adenine dinucleotide phosphate + Reduced riboflavin  (cytosol)
   Genes: WP_011368091.1

69. Flavin reductase (NAD), EC 1.5.1.41
   H+ + Nicotinamide adenine dinucleotide - reduced + Riboflavin → Nicotinamide adenine dinucleotide + Reduced riboflavin  (cytosol)
   Genes: WP_011368091.1

70. Riboflavin kinase, EC 2.7.1.26
   ATP + Riboflavin → ADP + FMN + H+  (cytosol)
   Genes: WP_011368374.1 or WP_011369198.1

71. FMN adenylyltransferase, EC 2.7.7.2
   ATP + FMN + H+ → Flavin adenine dinucleotide oxidized + Diphosphate  (cytosol)
   Genes: WP_011369198.1

72. 2,3-dihydroxybenzoylserine hydrolase
   2,3-dihydroxybenzoylserine + H2O → 2,3-Dihydroxybenzoate + L-Serine  (cytosol)

73. 2,3-dihydroxybenzoate adenylate synthase, EC 2.7.7.58
   2,3-Dihydroxybenzoate + ATP + H+ → (2,3-Dihydroxybenzoyl)adenylate + Diphosphate  (cytosol)

74. Enterochelin synthase
   3 (2,3-Dihydroxybenzoyl)adenylate + 3 L-seryl-AMP → 6 AMP + Enterochelin + 9 H+  (cytosol)

75. (L-seryl)adenylate synthase
   ATP + H+ + L-Serine ⇌ Diphosphate + L-seryl-AMP  (cytosol)

76. Erythrose 4-phosphate dehydrogenase, EC 1.2.1.72
   D-Erythrose 4-phosphate + H2O + Nicotinamide adenine dinucleotide ⇌ 4-Phospho-D-erythronate + 2 H+ + Nicotinamide adenine dinucleotide - reduced  (cytosol)
   Genes: WP_011369392.1

77. Erythronate 4-phosphate (4per) dehydrogenase, EC 1.1.1.290
   4-Phospho-D-erythronate + Nicotinamide adenine dinucleotide ⇌ H+ + Nicotinamide adenine dinucleotide - reduced + 2-Oxo-3-hydroxy-4-phosphobutanoate  (cytosol)

78. O-Phospho-4-hydroxy-L-threonine:2-oxoglutarate aminotransferase, EC 2.6.1.52
   L-Glutamate + 2-Oxo-3-hydroxy-4-phosphobutanoate ⇌ 2-Oxoglutarate + O-Phospho-4-hydroxy-L-threonine  (cytosol)

79. GDP diphosphokinase, EC 2.7.6.5
   ATP + GDP → AMP + H+ + Guanosine 3',5'-bis(diphosphate)  (cytosol)
   Genes: WP_011367526.1

80. Guanosine-3',5'-bis(diphosphate) 3'-diphosphatase, EC 3.1.7.2
   H2O + Guanosine 3',5'-bis(diphosphate) → GDP + Diphosphate  (cytosol)
   Genes: WP_011368320.1

81. GTP cyclohydrolase I, EC 3.5.4.16
   GTP + H2O → 2-Amino-4-hydroxy-6-(erythro-1,2,3-trihydroxypropyl)dihydropteridine triphosphate + Formate + H+  (cytosol)
   Genes: WP_011368729.1

82. Dihydroneopterin triphosphate pyrophosphatase, EC 3.6.1.67
   2-Amino-4-hydroxy-6-(erythro-1,2,3-trihydroxypropyl)dihydropteridine triphosphate + H2O → Dihydroneopterin monophosphate + H+ + Diphosphate  (cytosol)
   Genes: WP_011366400.1 or WP_011366611.1 or WP_011368313.1

83. Dihydroneopterin monophosphate dephosphorylase, EC 3.6.1.-
   Dihydroneopterin monophosphate + H2O → Dihydroneopterin + Phosphate  (cytosol)
   Genes: WP_011366611.1 or WP_011368313.1

84. Dihydroneopterin aldolase reversible, EC 4.1.2.25
   Dihydroneopterin ⇌ 6-hydroxymethyl dihydropterin + Glycolaldehyde  (cytosol)
   Genes: WP_011367103.1

85. 6-hydroxymethyl-dihydropterin pyrophosphokinase, EC 2.7.6.3
   6-hydroxymethyl dihydropterin + ATP → 6-hydroxymethyl-dihydropterin pyrophosphate + AMP + H+  (cytosol)
   Genes: WP_081428116.1

86. GTP cyclohydrolase II (25drapp), EC 3.5.4.25
   GTP + 3 H2O → 2,5-Diamino-6-(ribosylamino)-4-(3H)-pyrimidinone 5'-phosphate + Formate + 2 H+ + Diphosphate  (cytosol)
   Genes: WP_011368302.1

87. Diaminohydroxyphosphoribosylaminopryrimidine deaminase (25drapp), EC 3.5.4.26
   2,5-Diamino-6-(ribosylamino)-4-(3H)-pyrimidinone 5'-phosphate + H+ + H2O → 5-Amino-6-(5'-phosphoribosylamino)uracil + Ammonium  (cytosol)
   Genes: WP_041277249.1

88. 5-amino-6-(5-phosphoribosylamino)uracil reductase, EC 1.1.1.193
   5-Amino-6-(5'-phosphoribosylamino)uracil + H+ + Nicotinamide adenine dinucleotide phosphate - reduced → 5-Amino-6-(5'-phosphoribitylamino)uracil + Nicotinamide adenine dinucleotide phosphate  (cytosol)
   Genes: WP_041277249.1

89. Pyrimidine phosphatase, EC 3.1.3.-
   5-Amino-6-(5'-phosphoribitylamino)uracil + H2O → 4-(1-D-Ribitylamino)-5-aminouracil + Phosphate  (cytosol)

90. GTP diphosphokinase, EC 2.7.6.5
   ATP + GTP → AMP + Guanosine 3'-diphosphate 5'-triphosphate + H+  (cytosol)
   Genes: WP_011367526.1

91. Guanosine 3'-diphosphate 5'-triphosphate 3'-diphosphatase, EC 3.1.7.2
   Guanosine 3'-diphosphate 5'-triphosphate + H2O → GTP + Diphosphate  (cytosol)
   Genes: WP_011368320.1

92. Hydroxymethylpyrimidine kinase (ATP), EC 2.7.1.49
   4-Amino-5-hydroxymethyl-2-methylpyrimidine + ATP → 4-Amino-2-methyl-5-phosphomethylpyrimidine + ADP + H+  (cytosol)
   Genes: WP_011368513.1 or WP_011368562.1

93. Lipoyl(octanoyl) transferase
   H+ + Octanoyl-ACP (n-C8:0ACP) → Acyl carrier protein + Octanoate (protein bound)  (cytosol)
   Genes: WP_011368535.1

94. 3-methyl-2-oxobutanoate hydroxymethyltransferase, EC 2.1.2.11
   3-Methyl-2-oxobutanoate + H2O + 5,10-Methylenetetrahydrofolate → 2-Dehydropantoate + 5,6,7,8-Tetrahydrofolate  (cytosol)
   Genes: WP_011367465.1

95. 2-dehydropantoate 2-reductase, EC 1.1.1.169
   2-Dehydropantoate + H+ + Nicotinamide adenine dinucleotide phosphate - reduced → Nicotinamide adenine dinucleotide phosphate + (R)-Pantoate  (cytosol)
   Genes: WP_011368060.1

96. NAD diphosphatase, EC 3.6.1.9
   H2O + Nicotinamide adenine dinucleotide → AMP + 2 H+ + NMN  (cytosol)
   Genes: WP_011367994.1

97. Nicotinamide-nucleotide adenylyltransferase, EC 2.7.7.18
   ATP + H+ + NMN → Nicotinamide adenine dinucleotide + Diphosphate  (cytosol)
   Genes: WP_011367583.1

98. NAD kinase, EC 2.7.1.23
   ATP + Nicotinamide adenine dinucleotide → ADP + H+ + Nicotinamide adenine dinucleotide phosphate  (cytosol)
   Genes: WP_011368451.1

99. Ribosylnicotinamide kinase, EC 2.7.1.22
   ATP + N Ribosylnicotinamide C11H15N2O5 → ADP + H+ + NMN  (cytosol)
   Genes: WP_011367917.1

100. Tyrosine lyase, EC 4.1.99.19
   S-Adenosyl-L-methionine + Nicotinamide adenine dinucleotide phosphate - reduced + L-Tyrosine → P-Cresol + 5'-Deoxyadenosine + Dehydroglycine + H+ + L-Methionine + Nicotinamide adenine dinucleotide phosphate  (cytosol)
   Genes: WP_011367514.1

101. Glutamate-1-semialdehyde aminotransferase, EC 5.4.3.8
   L-Glutamate 1-semialdehyde ⇌ 5-Amino-4-oxopentanoate  (cytosol)
   Genes: WP_011368928.1

102. Porphobilinogen synthase, EC 4.2.1.24
   2 5-Amino-4-oxopentanoate → H+ + 2 H2O + Porphobilinogen  (cytosol)
   Genes: WP_011368420.1

103. Hydroxymethylbilane synthase, EC 4.3.1.8
   H2O + 4 Porphobilinogen → Hydroxymethylbilane + 4 Ammonium  (cytosol)
   Genes: WP_011368454.1

104. Uroporphyrinogen-III synthase, EC 4.2.1.75
   Hydroxymethylbilane → H2O + Uroporphyrinogen III  (cytosol)
   Genes: WP_011368637.1

105. Uroporphyrinogen methyltransferase, EC 2.1.1.107
   2 S-Adenosyl-L-methionine + Uroporphyrinogen III → 2 S-Adenosyl-L-homocysteine + Dihydrosirohydrochlorin + H+  (cytosol)
   Genes: WP_011368637.1

106. Sirohydrochlorin dehydrogenase (NAD), EC 1.3.1.76
   Dihydrosirohydrochlorin + Nicotinamide adenine dinucleotide → H+ + Nicotinamide adenine dinucleotide - reduced + Sirohydrochlorin  (cytosol)
   Genes: WP_011367926.1

107. Glutamyl-tRNA reductase, EC 1.2.1.70
   L-Glutamyl-tRNA(Glu) + H+ + Nicotinamide adenine dinucleotide phosphate - reduced → L-Glutamate 1-semialdehyde + Nicotinamide adenine dinucleotide phosphate + TRNA (Glu)  (cytosol)
   Genes: WP_011367928.1

108. Glutamyl-tRNA synthetase, EC 6.1.1.24
   ATP + L-Glutamate + TRNA (Glu) → AMP + L-Glutamyl-tRNA(Glu) + Diphosphate  (cytosol)
   Genes: WP_011367910.1 or WP_011368479.1

109. Hypothetical enyme, EC 3.1.3.74
   H2O + Pyridoxamine 5'-phosphate → Phosphate + Pyridoxamine  (cytosol)
   Genes: WP_011369389.1

110. Pyridoxamine kinase, EC 2.7.1.35
   ATP + Pyridoxamine → ADP + H+ + Pyridoxamine 5'-phosphate  (cytosol)

Subsystem: Cofactor and Prosthetic Group Biosynthesis